# Thiamine metabolism - Pseudomonas palleroniana
KEGG pathway ppae00730
Organism: Pseudomonas palleroniana (Prokaryotes > Bacteria > other Gammaproteobacteria > Pseudomonas)
Genes are placed on KEGG's reference pathway by orthology. The organism may not use every step.
Class: Metabolism > Metabolism of cofactors and vitamins

Thiamine biosynthesis, prokaryotes, AIR (+ DXP/glycine) => TMP/TPP (module M00895, partly present)
(1) Sulfur-carrier protein => Adenylyl-[sulfur-carrier protein]. Reaction R07459. No gene is listed for this step.
(2) Adenylyl-[sulfur-carrier protein] => Thiocarboxy-[sulfur-carrier protein]. [Enzyme]-S-sulfanylcysteine + Adenylyl-[sulfur-carrier protein] + Reduced acceptor <=> AMP + Thiocarboxy-[sulfur-carrier protein] + [Enzyme]-cysteine + Acceptor (R07461, EC 2.8.1.4). Catalysed by tRNA uracil 4-sulfurtransferase: thiI (LDL65_12965).
(3) New starting compound: Glycine => Iminoglycine. Glycine + Oxygen <=> Iminoglycine + Hydrogen peroxide (R07463, EC 1.4.3.19). Catalysed by glycine oxidase: thiO (LDL65_15195).
(4) 1-Deoxy-D-xylulose 5-phosphate + Iminoglycine + Thiocarboxy-[sulfur-carrier protein] => 2-[(2R,5Z)-2-Carboxy-4-methylthiazol-5(2H)-ylidene]ethyl phosphate. 1-Deoxy-D-xylulose 5-phosphate + Iminoglycine + Thiocarboxy-[sulfur-carrier protein] <=> 2-[(2R,5Z)-2-Carboxy-4-methylthiazol-5(2H)-ylidene]ethyl phosphate + Sulfur-carrier protein + 2 H2O (R10247, EC 2.8.1.10). Catalysed by thiazole synthase: LDL65_09370.
(5) 2-[(2R,5Z)-2-Carboxy-4-methylthiazol-5(2H)-ylidene]ethyl phosphate => 2-(2-Carboxy-4-methylthiazol-5-yl)ethyl phosphate. Reaction R09977. No gene is listed for this step.
(6) New starting compound: Aminoimidazole ribotide => 4-Amino-2-methyl-5-(phosphooxymethyl)pyrimidine. Aminoimidazole ribotide + S-Adenosyl-L-methionine <=> 4-Amino-2-methyl-5-(phosphooxymethyl)pyrimidine + 5'-Deoxyadenosine + L-Methionine + Formate + CO (R03472, EC 4.1.99.17). Catalysed by phosphomethylpyrimidine synthase: thiC (LDL65_13715).
(7) 4-Amino-2-methyl-5-(phosphooxymethyl)pyrimidine => 4-Amino-5-hydroxymethyl-2-methylpyrimidine diphosphate. ATP + 4-Amino-2-methyl-5-(phosphooxymethyl)pyrimidine <=> ADP + 4-Amino-5-hydroxymethyl-2-methylpyrimidine diphosphate (R04509, EC 2.7.4.7). Catalysed by hydroxymethylpyrimidine/phosphomethylpyrimidine kinase: LDL65_07415.
(8) 4-Amino-5-hydroxymethyl-2-methylpyrimidine diphosphate + 2-(2-Carboxy-4-methylthiazol-5-yl)ethyl phosphate => Thiamin monophosphate. 4-Amino-5-hydroxymethyl-2-methylpyrimidine diphosphate + 2-(2-Carboxy-4-methylthiazol-5-yl)ethyl phosphate <=> Thiamin monophosphate + Diphosphate + CO2 (R10712, EC 2.5.1.3). Catalysed by thiamine-phosphate pyrophosphorylase: thiE (LDL65_07420).
(9) Thiamin monophosphate => Thiamin diphosphate. ATP + Thiamin monophosphate <=> ADP + Thiamin diphosphate (R00617, EC 2.7.4.16). Catalysed by thiamine-monophosphate kinase: thiL (LDL65_07780).

Thiamine salvage pathway, HMP/HET => TMP (module M00899, partly present)
(1) 5-(2-Hydroxyethyl)-4-methylthiazole => 4-Methyl-5-(2-phosphooxyethyl)thiazole. Reaction R04448. No gene is listed for this step.
(2) New starting compound: 4-Amino-5-hydroxymethyl-2-methylpyrimidine => 4-Amino-2-methyl-5-(phosphooxymethyl)pyrimidine. ATP + 4-Amino-5-hydroxymethyl-2-methylpyrimidine <=> ADP + 4-Amino-2-methyl-5-(phosphooxymethyl)pyrimidine (R03471, EC 2.7.1.49). Catalysed by hydroxymethylpyrimidine/phosphomethylpyrimidine kinase: LDL65_07415.
(3) 4-Amino-2-methyl-5-(phosphooxymethyl)pyrimidine => 4-Amino-5-hydroxymethyl-2-methylpyrimidine diphosphate. Reaction R04509 (LDL65_07415), as in step 7 of module M00895.
(4) 4-Amino-5-hydroxymethyl-2-methylpyrimidine diphosphate + 4-Methyl-5-(2-phosphooxyethyl)thiazole => Thiamin monophosphate. 4-Amino-5-hydroxymethyl-2-methylpyrimidine diphosphate + 4-Methyl-5-(2-phosphooxyethyl)thiazole <=> Diphosphate + Thiamin monophosphate (R03223, EC 2.5.1.3). Catalysed by thiamine-phosphate pyrophosphorylase: thiE.

Further reactions
  Thiamin monophosphate => Thiamine. Thiamin monophosphate + H2O <=> Thiamine + Orthophosphate (R02135, EC 3.1.3.100). Catalysed by ribosome biogenesis GTPase / thiamine phosphate phosphatase: rsgA (LDL65_13805).
  Thiamin diphosphate => Thiamin monophosphate. Thiamin diphosphate + H2O <=> Thiamin monophosphate + Orthophosphate (R00615, EC 3.6.1.-). Catalysed by ribosome biogenesis GTPase / thiamine phosphate phosphatase: rsgA.
  Thiamin diphosphate => Thiamin triphosphate. Thiamin diphosphate + ADP <=> Thiamin triphosphate + AMP (R11319, EC 2.7.4.3). Catalysed by adenylate kinase: adk (LDL65_17335).
  D-Glyceraldehyde 3-phosphate + Pyruvate => 1-Deoxy-D-xylulose 5-phosphate. Pyruvate + D-Glyceraldehyde 3-phosphate <=> 1-Deoxy-D-xylulose 5-phosphate + CO2 (R05636, EC 2.2.1.7). Catalysed by 1-deoxy-D-xylulose-5-phosphate synthase: dxs (LDL65_07750).
  [Enzyme]-cysteine + L-Cysteine => [Enzyme]-S-sulfanylcysteine. [Enzyme]-cysteine + L-Cysteine <=> [Enzyme]-S-sulfanylcysteine + L-Alanine (R07460, EC 2.8.1.7). Catalysed by cysteine desulfurase: LDL65_05900, LDL65_20700.
